One subsystem of EMBL GEMs Caldisericum exile AZM16c01, a genome-scale metabolic model of Caldisericum exile AZM16c01: 3 reactions.
The model file names no subsystems; reactions are grouped by the subsystem or pathway that their identifiers have in BiGG, VMH, KEGG or MetaCyc, so a group may be only a fragment of its pathway.

reaction | equation | compartment | EC | gene rule | PMID
Palmitoyl CoA desaturase  n C160CoA   n C161CoA | H+ + NADPH + O2 + Palmitoyl-CoA (n-C16:0CoA) → 2 H2O + Hexadecenoyl-CoA (n-C16:1CoA) + NADP+ | cytosol | 1.14.19.1 | - | -
FAO10 | ATP + 9 CoA + 7 FAD + 8 H2O + 8 NAD+ + Octadecenoate (n-C18:1) → 9 Acetyl-CoA + AMP + 7 FADH2 + 8 H+ + 8 NADH + Diphosphate | cytosol | - | - | -
FAS200 | 3 H+ + Malonyl-CoA + 2 NADPH + Octadecanoate (n-C18:0) → CO2 + CoA + H2O + 2 NADP+ + Arachidic acid | cytosol | - | - | -

Subsystem: Fatty Acid Metabolism